Carotenoid biosynthesis in Natronobacterium gregoryi SP2
Subsystem of KBase model GCF_000230715.2, a genome-scale metabolic model of Natronobacterium gregoryi SP2. It holds 3 reactions and 1 gene.
The model file names no subsystems; reactions are grouped by the subsystem or pathway that their identifiers have in BiGG, VMH, KEGG or MetaCyc, so a group may be only a fragment of its pathway.

reaction | equation | compartment | EC | gene rule | PMID
rxn01489_c0: Geranylgeranyl-diphosphate:geranylgeranyl-diphosphate geranylgeranyltransferase | 2 Geranylgeranyl diphosphate → PPi + H+ + Prephytoene diphosphate | cytosol | 2.5.1.32, 2.5.1.99 | NATGR_RS10785 | -
rxn02945_c0: prephytoene diphosphate:geranylgeranyl-diphosphate geranylgeranyltransferase | Prephytoene diphosphate → PPi + H+ + 15-cis-Phytoene | cytosol | 2.5.1.32 | NATGR_RS10785 | -
rxn05031_c0: prephytoene diphosphate:geranylgeranyl-diphosphate geranylgeranyltransferase | Prephytoene diphosphate → PPi + H+ + Phytoene | cytosol | 2.5.1.32 | NATGR_RS10785 | -